One subsystem of EMBL GEMs Alysiella crassa DSM 2578, a genome-scale metabolic model of Alysiella crassa DSM 2578: 45 reactions and 30 genes.
The model file names no subsystems; reactions are grouped by the subsystem or pathway that their identifiers have in BiGG, VMH, KEGG or MetaCyc, so a group may be only a fragment of its pathway.

- D-Ribulose 5-phosphate ⇌ D-Arabinose 5-phosphate in the cytosol. Arabinose-5-phosphate isomerase (EC 5.3.1.13), encoded by WP_034292831.1.
- N-acetylmuramate 6-phosphate + H2O → N-Acetyl-D-glucosamine 6-phosphate + D-Lactate in the cytosol. N-acetylmuramate 6-phosphate hydrolase (EC 4.2.1.126), no gene assigned.
- N-Acetyl-D-mannosamine 6-phosphate ⇌ N-Acetyl-D-glucosamine 6-phosphate in the cytosol. N-acetylmannosamine 6-phosphate epimerase (EC 5.1.3.9), no gene assigned.
- H2O + NADP+ + Propanal → 2 H+ + NADPH + Propionate (n-C3:0) in the cytosol. Aldehyde dehydrogenase (propanal, NADP), encoded by WP_034290757.1.
- ATP + CoA + Propionate (n-C3:0) → ADP + Phosphate + Propanoyl-CoA in the cytosol. Acetate-CoA ligase (ADP-forming) (EC 6.2.1.13), no gene assigned.
- H2O + Oxaloacetate + Propanoyl-CoA → 2-Methylcitrate + CoA + H+ in the cytosol. 2-methylcitrate synthase (EC 2.3.3.5), encoded by WP_034291968.1.
- 2-Methylcitrate → Cis-2-Methylaconitate + H2O in the cytosol. 2-methylcitrate dehydratase (EC 4.2.1.79), no gene assigned.
- Cis-2-Methylaconitate + H2O ⇌ Methylisocitrate in the cytosol. 2-methylisocitrate dehydratase (EC 4.2.1.99), encoded by WP_034291954.1 or WP_034295241.1.
- Methylisocitrate ⇌ Pyruvate + Succinate in the cytosol. Methylisocitrate lyase (EC 4.1.3.30), encoded by WP_034291971.1.
- Propanoyl-CoA + Succinate → Propionate (n-C3:0) + Succinyl-CoA in the cytosol. Propanoyl-CoA: succinate CoA-transferase (EC 2.8.3.1), encoded by WP_034290815.1.
- ADP + Propanoyl phosphate ⇌ ATP + Propionate (n-C3:0) in the cytosol. Propionate kinase (EC 2.7.2.15), encoded by WP_034290645.1.
- 2-Oxobutanoate + CoA + Ferredoxin (oxidized form 4:2) ⇌ CO2 + H+ + Propanoyl-CoA + Ferredoxin (reduced form 4:2) in the cytosol. Pyruvate synthase, no gene assigned.
- Phosphate + Propanoyl-CoA → CoA + Propanoyl phosphate in the cytosol. Phosphate acetyltransferase (EC 2.3.1.8), encoded by WP_034292581.1.
- N-Acetyl-D-mannosamine + ATP → N-Acetyl-D-mannosamine 6-phosphate + ADP + H+ in the cytosol. N-acetyl-D-mannosamine kinase (EC 2.7.1.60), encoded by WP_034292037.1.
- D Arabinose ⇌ D-Ribulose in the cytosol. L-fucose isomerase (EC 5.3.1.3), encoded by WP_034293908.1.
- H2O + Cyclic diguanosine monophosphate → H+ + 5-Phosphoguanylyl(3->5)guanosine in the cytosol. 3,5-cyclic-nucleotide phosphodiesterase, encoded by WP_034290763.1 or WP_034293381.1 or WP_084693489.1.
- ATP + Deoxyribose → 2-Deoxy-D-ribose 5-phosphate + ADP + H+ in the cytosol. Deoxyribokinase (EC 2.7.1.15), encoded by WP_034294611.1.
- 2-Deoxy-D-ribose 5-phosphate → Acetaldehyde + Glyceraldehyde 3-phosphate in the cytosol. Deoxyribose-phosphate aldolase (EC 4.1.2.4), encoded by WP_034294602.1.
- Acetaldehyde + H2O + NAD+ → Acetate + 2 H+ + NADH in the cytosol. Aldehyde dehydrogenase (acetaldehyde, NAD) (EC 1.2.1.5), encoded by WP_034290757.1.
- Acetaldehyde + H2O + NADP+ → Acetate + 2 H+ + NADPH in the cytosol. Aldehyde dehydrogenase (acetaldehyde, NADP) (EC 1.2.1.5), encoded by WP_034290757.1.
- 2-Deoxy-D-ribose 1-phosphate ⇌ 2-Deoxy-D-ribose 5-phosphate in the cytosol. Phosphopentomutase 2 (deoxyribose) (EC 5.4.2.7), no gene assigned.
- H2O + Sucrose 6-phosphate → D-Fructose + D-Glucose 6-phosphate in the cytosol. Beta-fructofuranosidase (EC 3.2.1.26), no gene assigned.
- ATP + D-Fructose → ADP + D-Fructose 6-phosphate + H+ in the cytosol. Hexokinase (D-fructose:ATP) (EC 2.7.1.4), encoded by WP_034296356.1.
- D-Mannose 6-phosphate ⇌ D-Fructose 6-phosphate in the cytosol. Mannose-6-phosphate isomerase (EC 5.3.1.8), encoded by WP_034295818.1.
- D-Glucose 6-phosphate + UDPglucose → H+ + Alpha,alpha'-Trehalose 6-phosphate + UDP in the cytosol. Alpha,alpha-trehalose-phosphate synthase (UDP-forming) (EC 2.4.1.15), no gene assigned.
- H2O + Alpha,alpha'-Trehalose 6-phosphate → Phosphate + Trehalose in the cytosol. Trehalose-phosphatase (EC 3.1.3.12), no gene assigned.
- H2O + Trehalose → 2 D-Glucose in the cytosol. Alpha,alpha-trehalase (EC 3.2.1.28), encoded by WP_034293913.1.
- Glycerol 3-phosphate + NADP+ ⇌ Dihydroxyacetone phosphate + H+ + NADPH in the cytosol. Glycerol-3-phosphate dehydrogenase (NADP) (EC 1.1.1.94), encoded by WP_034293951.1.
- ATP + D-Galactose ⇌ ADP + Alpha-D-Galactose 1-phosphate + H+ in the cytosol. Galactokinase (EC 2.7.1.6), encoded by WP_051968458.1.
- Alpha-D-Galactose 1-phosphate + UDPglucose ⇌ D-Glucose 1-phosphate + UDPgalactose in the cytosol. UDPglucose--hexose-1-phosphate uridylyltransferase (EC 2.7.7.12), encoded by WP_034291797.1.
- UDPglucose ⇌ UDPgalactose in the cytosol. UDPglucose 4-epimerase (EC 5.1.3.2), encoded by WP_034292606.1 or WP_034295207.1.
- ATP + D-Gluconate → 6-Phospho-D-gluconate + ADP + H+ in the cytosol. Gluconokinase (EC 2.7.1.12), encoded by WP_034293321.1.
- H+ + Hydroxypyruvate + NADH → (R)-Glycerate + NAD+ in the cytosol. Hydroxypyruvate reductase (NADH) (EC 1.1.1.81), encoded by WP_034293969.1.
- H2O + Lactose → D-Galactose + D-Glucose in the periplasm. B-galactosidase (EC 3.2.1.23), no gene assigned.
- H2O + L-Lactaldehyde + NAD+ → 2 H+ + L-Lactate + NADH in the cytosol. Lactaldehyde dehydrogenase (EC 1.2.1.22), encoded by WP_034290757.1.
- H+ + L-Lactaldehyde + NADH ⇌ (S)-Propane-1,2-diol + NAD+ in the cytosol. Lacaldehyde reductase (S-propane-1,2-diol forming) (EC 1.1.1.77), no gene assigned.
- D-Malate + NAD+ → CO2 + NADH + Pyruvate in the cytosol. Malate decarboxylating oxidoreductase (decarboxylating) (EC 1.1.1.83), no gene assigned.
- 2-Phosphoglycolate + H2O → Glycolate + Phosphate in the cytosol. Phosphoglycolate phosphatase (EC 3.1.3.18), encoded by WP_034296332.1.
- Glycolate + Ubiquinone-8 → Glyoxylate + Ubiquinol-8 in the cytosol. Glycolate oxidase, encoded by WP_034293471.1.
- Glycolate + Menaquinone 8 → Glyoxylate + Menaquinol 8 in the cytosol. Glycolate oxidase, encoded by WP_034293471.1.
- 2-Demethylmenaquinone 8 + Glycolate → 2-Demethylmenaquinol 8 + Glyoxylate in the cytosol. Glycolate oxidase, encoded by WP_034293471.1.
- D-Mannose 1-phosphate ⇌ D-Mannose 6-phosphate in the cytosol. Phosphomannomutase (EC 5.4.2.8), encoded by WP_034291729.1.
- ATP + D-Ribose → ADP + H+ + Alpha-D-Ribose 5-phosphate in the cytosol. Ribokinase (EC 2.7.1.15), no gene assigned.
- D-Xylose ⇌ D-Xylulose in the cytosol. Xylose isomerase (EC 5.3.1.5), no gene assigned.
- ATP + D-Xylulose → ADP + H+ + D-Xylulose 5-phosphate in the cytosol. Xylulokinase (EC 2.7.1.17), encoded by WP_034292311.1.

Subsystem: Alternate Carbon Metabolism